A KEGG organism pathway
Organism: Clostridium pasteurianum DSM 525 = ATCC 6013 (Prokaryotes > Bacteria > Clostridia > Clostridium)
The steps and any description are KEGG's general ones. This genome's genes are matched to them by orthology.

## Reactions
- Propanoyl-CoA <=> Propenoyl-CoA. Electron-transferring flavoprotein + Propanoyl-CoA <=> Reduced electron-transferring flavoprotein + Propenoyl-CoA (R04432, EC 1.3.8.1). Catalysed by butyryl-CoA dehydrogenase: bcd2 (CLPA_c11000), bcd3 (CLPA_c28620).
- Propanoyl phosphate <=> Propanoyl-CoA. Propanoyl-CoA + Orthophosphate <=> Propanoyl phosphate + CoA (R00921, EC 2.3.1.8). Catalysed by phosphate acetyltransferase: pta (CLPA_c20830).
- 2-Oxobutanoate <=> Propanoyl-CoA. 2-Oxobutanoate + CoA <=> Propanoyl-CoA + Formate (R06987, EC 2.3.1.54). Catalysed by formate C-acetyltransferase: pfl (CLPA_c00930).
- Enzyme N6-(dihydrolipoyl)lysine => Enzyme N6-(lipoyl)lysine. Enzyme N6-(dihydrolipoyl)lysine + NAD+ <=> Enzyme N6-(lipoyl)lysine + NADH + H+ (R07618, EC 1.8.1.4). Catalysed by dihydrolipoyl dehydrogenase: lpd (CLPA_c19680).
- Propanoate <=> Propanoyl-CoA. Acetyl-CoA + Propanoate <=> Acetate + Propanoyl-CoA (R00928, EC 2.8.3.1). Catalysed by propionate CoA-transferase: ydiF (CLPA_c10990), CLPA_c39970.
- Propanoate <=> Propanoyl phosphate. ATP + Propanoate <=> ADP + Propanoyl phosphate (R01353, EC 2.7.2.1). Catalysed by acetate kinase: ackA (CLPA_c20820).
- beta-Alanine <=> 3-Oxopropanoate. beta-Alanine + 2-Oxoglutarate <=> 3-Oxopropanoate + L-Glutamate (R00908, EC 2.6.1.120, 2.6.1.19). Catalysed by 4-aminobutyrate aminotransferase / (S)-3-amino-2-methylpropionate transaminase / 5-aminovalerate transaminase: gabT1 (CLPA_c11830), puuE (CLPA_c39030); beta-alanine---2-oxoglutarate transaminase: CLPA_c11050.
- Acetyl-CoA => Malonyl-CoA. ATP + Acetyl-CoA + HCO3- <=> ADP + Orthophosphate + Malonyl-CoA (R00742, EC 6.4.1.2). Catalysed by acetyl-CoA carboxylase, biotin carboxylase subunit: accC1 (CLPA_c39560); acetyl-CoA carboxylase carboxyl transferase subunit alpha: accA (CLPA_c39540); acetyl-CoA carboxylase carboxyl transferase subunit beta: accD (CLPA_c39550); acetyl-CoA carboxylase biotin carboxyl carrier protein: CLPA_c39580.
- 2-Hydroxybutanoic acid <=> 2-Oxobutanoate. 2-Hydroxybutanoic acid + NAD+ <=> 2-Oxobutanoate + NADH + H+ (R01000, EC 1.1.1.27). Catalysed by L-lactate dehydrogenase: ldh1 (CLPA_c17540), ldh (CLPA_c27630).
- Glycerone phosphate => Methylglyoxal. Glycerone phosphate <=> Methylglyoxal + Orthophosphate (R01016, EC 4.2.3.3). Catalysed by methylglyoxal synthase: mgsA (CLPA_c14450).
- Hydroxyacetone => Propane-1,2-diol. Propane-1,2-diol + NAD+ <=> Hydroxyacetone + NADH + H+ (R10717, EC 1.1.1.6). Catalysed by glycerol dehydrogenase: dhaD1 (CLPA_c12150), dhaD2 (CLPA_c38340).
- (S)-Lactaldehyde <=> Methylglyoxal. (S)-Lactaldehyde + NADP+ <=> Methylglyoxal + NADPH + H+ (R02260, EC 1.1.1.283). Catalysed by methylglyoxal/glyoxal reductase: CLPA_c10210.
- (S)-Lactaldehyde <=> Methylglyoxal. (S)-Lactaldehyde + NAD+ <=> Methylglyoxal + NADH + H+ (R10715, EC 1.1.1.6). Catalysed by glycerol dehydrogenase: dhaD1, dhaD2.
- Propanal => Propane-1-ol. Propane-1-ol + NAD+ <=> Propanal + NADH + H+ (R02377, EC 1.1.1.202). Catalysed by 1,3-propanediol dehydrogenase: dhaT2 (CLPA_c22740).
- (S)-Lactate <=> Lactoyl-CoA. Lactoyl-CoA + Propanoate <=> (S)-Lactate + Propanoyl-CoA (R01449, EC 2.8.3.1). Catalysed by propionate CoA-transferase: ydiF, CLPA_c39970.

Name of this pathway: Propanoate metabolism - Clostridium pasteurianum DSM 525 = ATCC 6013
KEGG pathway cpat00640
Class: Metabolism > Carbohydrate metabolism
